Organism: Chenopodium quinoa
Source: MapMan bin assignment (PLAZA 5.0)

Genes assigned to this bin (2):
- AUR62011054
- LOC110729112 (steroid 5-alpha-reductase DET2-like)

MapMan bin: Phytohormone action > brassinosteroid > biosynthesis > steroid 5-alpha-reductase (DET2)
Identifier: 11.3.1.3
Parent bin: Phytohormone action > brassinosteroid > biosynthesis
